Organism: Sus scrofa

Inferred computationally, by protein orthology, from the curated human pathway; names of forms and residue numbers follow that pathway's proteins.

Steps (the source gives no order):

(1) NaS2 co-transports sulphate and two sodium ions
SO4(2-) [extracellular region] + 2 Na+ [extracellular region] → 2 Na+ [cytosol] + SO4(2-) [cytosol]
Enzyme or catalyst: SLC13A4 [plasma membrane], sodium:sulfate symporter activity
Where:
  SO4(2-) = sulfate
Evidence (PubMed): 10535998, 15607730

(2) NaS1 co-transports sulphate and a sodium ion
SO4(2-) [extracellular region] + Na+ [extracellular region] → Na+ [cytosol] + SO4(2-) [cytosol]
Enzyme or catalyst: SLC13A1 [plasma membrane], sodium:sulfate symporter activity
Evidence (PubMed): 11161786

Genes (2): SLC13A1, SLC13A4

These steps make up the pathway: Sodium-coupled sulphate, di- and tri-carboxylate transporters
Reactome R-SSC-433137

Part of: SLC-mediated transport of inorganic anions

Evidence (PubMed): 16211368